Pathway: Two-component system - Mycolicibacterium hassiacum
KEGG pathway mhas02020
Organism: Mycolicibacterium hassiacum (Prokaryotes > Bacteria > Actinomycetota > Mycolicibacterium)
Projected from a reference pathway through KEGG orthologs, so not all of it need apply to this organism.
Class: Environmental Information Processing > Signal transduction

Two-component signal transduction systems enable bacteria to sense, respond, and adapt to changes in their environment or in their intracellular state. Each two-component system consists of a sensor protein-histidine kinase (HK) and a response regulator (RR). In the prototypical two-component pathway, the sensor HK phosphorylates its own conserved His residue in response to a signal(s) in the environment. Subsequently, the phosphoryl group of HK is transferred onto a specific Asp residue on the RR. The activated RR can then effect changes in cellular physiology, often by regulating gene expression. Two-component pathways thus often enable cells to sense and respond to stimuli by inducing changes in transcription.

## Interactions and regulation (reference wiring, genes placed by orthology)
  Key: -> activation, -| inhibition, => induced expression, =| repressed expression, --- binding, -+- dissociation, ..> indirect effect, -/- lost interaction, ... state change.
  Orthophosphate is linked to senX3_2 (relation type not given)
  senX3_2 -> regX3 (phosphorylation)
  regX3 => pstS3; senX3_2
  Potassium cation -> kdpD
  mprB -> mprA (phosphorylation)
  mprA => degP_1
  CO is linked to devS (relation type not given)
  devS -> devR (phosphorylation)
  Nitric oxide is linked to devS (relation type not given)
  Oxygen is linked to prrB_1/prrB_2 (relation type not given)
  prrB_1/prrB_2 -> prrA (phosphorylation)
  tcrY_2 -> tcrX_2 (phosphorylation)
  mtrB -> mtrA (phosphorylation)
  mtrA => dnaA
  glnD -> glnB
  Hydrogen is linked to the complex of hydA + MHAS_02900 [hupV] (relation type not given)

## Genes
  senX3_2 (MHAS_04861): Signal-transduction histidine kinase senX3 [K07768; EC 2.7.13.3]
  regX3 (MHAS_04862): Sensory transduction protein regX3 [K07776]
  pstS3 (MHAS_03591): Phosphate-binding protein PstS3 [K02040]
  hhoB (MHAS_02366): Putative serine protease HhoB [K04771; EC 3.4.21.107]
  htrB (MHAS_02828): Serine protease Do-like HtrB [K04771; EC 3.4.21.107]
  htrA (MHAS_03943): Putative serine protease HtrA [K04771; EC 3.4.21.107]
  kdpD (MHAS_03278): Sensor protein KdpD [K07646; EC 2.7.13.3]
  ctaA (MHAS_02143): Heme A synthase [K02259; EC 1.17.99.9]
  mprB (MHAS_03360): Signal transduction histidine-protein kinase/phosphatase MprB [K07653; EC 2.7.13.3]
  mprA (MHAS_03361): Response regulator MprA [K07669]
  degP_1 (MHAS_03359): Periplasmic serine endoprotease DegP [K08372; EC 3.4.21.-]
  mtrB (MHAS_00532): Sensor histidine kinase MtrB [K07654; EC 2.7.13.3]
  mtrA (MHAS_00531): DNA-binding response regulator MtrA [K07670]
  dnaA (MHAS_04225): Chromosomal replication initiator protein DnaA [K02313]
  prrB_1 (MHAS_01914): Sensor-type histidine kinase PrrB [K07655; EC 2.7.13.3]
  prrB_2 (MHAS_03493): Sensor-type histidine kinase PrrB [K07655; EC 2.7.13.3]
  prrA (MHAS_03492): Transcriptional regulatory protein PrrA [K07671]
  tcrY_2 (MHAS_03401): putative sensor histidine kinase TcrY [K07656; EC 2.7.13.3]
  tcrX_2 (MHAS_03402): putative transcriptional regulatory protein TcrX [K07672]
  ddpX (MHAS_03668): D-alanyl-D-alanine dipeptidase [K08641; EC 3.4.13.22]
  vanYB (MHAS_02857): D-alanyl-D-alanine carboxypeptidase [K07260; EC 3.4.17.14]
  citE_1 (MHAS_01113): Citrate lyase subunit beta-like protein [K01644; EC 4.1.3.34]
  citE_2 (MHAS_02398): Citrate lyase subunit beta-like protein [K01644; EC 4.1.3.34]
  mcl1 (MHAS_02822): L-malyl-CoA/beta-methylmalyl-CoA lyase [K01644; EC 4.1.3.34]
  mcl2 (MHAS_04078): (3S)-malyl-CoA thioesterase [K01644; EC 4.1.3.34]
  maeA (MHAS_00218): NAD-dependent malic enzyme [K00027; EC 1.1.1.38]
  MHAS_02812: NAD-dependent malic enzyme [K00027; EC 1.1.1.38]
  devS (MHAS_00687): Redox sensor histidine kinase response regulator DevS [K07682; EC 2.7.13.3]
  devR (MHAS_00684): Transcriptional regulatory protein DevR (DosR) [K07695]
  MHAS_03860: Putative conjugal transfer protein [K02283; EC 7.4.2.8]
  MHAS_03859: hypothetical protein [K12510]
  MHAS_03858: hypothetical protein [K12511]
  glnD (MHAS_00985): Bifunctional uridylyltransferase/uridylyl-removing enzyme [K00990; EC 2.7.7.59]
  glnB (MHAS_00984): Nitrogen regulatory protein P-II [K04751]
  MHAS_00066: Glutamate--methylamine ligase [K01915; EC 6.3.1.2]
  MHAS_00121: Glutamate--methylamine ligase [K01915; EC 6.3.1.2]
  ipuC_1 (MHAS_01335): Glutamate--isopropylamine ligase [K01915; EC 6.3.1.2]
  glnA_1 (MHAS_01480): Glutamine synthetase 2 [K01915; EC 6.3.1.2]
  glnA_2 (MHAS_01485): Glutamine synthetase 1 [K01915; EC 6.3.1.2]
  glnA_3 (MHAS_01859): Glutamine synthetase [K01915; EC 6.3.1.2]
  ipuC_2 (MHAS_02449): Glutamate--isopropylamine ligase [K01915; EC 6.3.1.2]
  MHAS_03922: Glutamate--methylamine ligase [K01915; EC 6.3.1.2]
  thlA (MHAS_00806): Acetyl-CoA acetyltransferase [K00626; EC 2.3.1.9]
  fadA_1 (MHAS_00818): 3-ketoacyl-CoA thiolase [K00626; EC 2.3.1.9]
  MHAS_01837: hypothetical protein [K00626; EC 2.3.1.9]
  fadA_2 (MHAS_02227): 3-ketoacyl-CoA thiolase [K00626; EC 2.3.1.9]
  MHAS_02681: putative acetyl-CoA acetyltransferase [K00626; EC 2.3.1.9]
  fadA_6 (MHAS_02956): 3-ketoacyl-CoA thiolase [K00626; EC 2.3.1.9]
  pcaF_1 (MHAS_03069): Beta-ketoadipyl-CoA thiolase [K00626; EC 2.3.1.9]
  fadA_8 (MHAS_03250): 3-ketoacyl-CoA thiolase [K00626; EC 2.3.1.9]
  MHAS_03379: hypothetical protein [K00626; EC 2.3.1.9]
  fadA_9 (MHAS_03546): Putative acyltransferase [K00626; EC 2.3.1.9]
  MHAS_03709: hypothetical protein [K00626; EC 2.3.1.9]
  pcaF_4 (MHAS_04290): Beta-ketoadipyl-CoA thiolase [K00626; EC 2.3.1.9]
  fadI_4 (MHAS_04577): 3-ketoacyl-CoA thiolase [K00626; EC 2.3.1.9]
  hydA (MHAS_02899): Periplasmic [NiFe] hydrogenase small subunit [K23548; EC 1.12.99.6]
  MHAS_02900: Periplasmic [NiFeSe] hydrogenase large subunit [K23549; EC 1.12.99.6]
  crp_1 (MHAS_01573): CRP-like cAMP-activated global transcriptional regulator [K10914]
  crp_2 (MHAS_03873): CRP-like cAMP-activated global transcriptional regulator [K10914]
  crp_3 (MHAS_04324): CRP-like cAMP-activated global transcriptional regulator [K10914]
  cydA (MHAS_02030): Cytochrome bd ubiquinol oxidase subunit 1 [K00425; EC 7.1.1.7]
  cydB (MHAS_02031): Cytochrome bd-I ubiquinol oxidase subunit 2 [K00426; EC 7.1.1.7]
  ptpA (MHAS_01464): putative low molecular weight protein-tyrosine-phosphatase [K25307; EC 3.1.3.48]
  cenA (MHAS_04313): Endoglucanase A [K01179; EC 3.2.1.4]
